One subsystem of EMBL GEMs Paraburkholderia xenovorans LB400, a genome-scale metabolic model of Paraburkholderia xenovorans LB400: 11 reactions and 8 genes.
The model file names no subsystems; reactions are grouped by the subsystem or pathway that their identifiers have in BiGG, VMH, KEGG or MetaCyc, so a group may be only a fragment of its pathway.

1. Aldehyde dehydrogenase  propanal  NAD
   H2O + NAD+ + Propanal => 2 H+ + NADH + Propionate (n-C3:0)  (cytosol)
   Genes: WP_011487160.1

2. Aldehyde dehydrogenase  aminoacetaldehyde  NAD
   H2O + NAD+ + Aminoacetaldehyde => Glycine + H+ + NADH  (cytosol)
   Genes: WP_011487160.1

3. Aldehyde dehydrogenase  hexanal  NAD, EC 1.2.1.3, 1.2.1.36, 1.2.1.48
   H2O + NAD+ + Hexanal => 2 H+ + Hexanoate (n-C6:0) + NADH  (cytosol)
   Genes: WP_011487160.1

4. FORAMD, EC 3.5.1.49
   H2O + Formamide => Formate + Ammonium  (cytosol)
   Genes: WP_038457451.1

5. Galactarate dehydratase, EC 4.2.1.42
   D Galactarate => H2O + 5 Dehydro 4 deoxy D glucarate  (cytosol)
   Genes: WP_011491512.1

6. 5 dehydro 4 deoxyglucarate aldolase, EC 4.1.2.20
   5 Dehydro 4 deoxy D glucarate => Pyruvate + 2 Hydroxy 3 oxopropanoate  (cytosol)

7. 2 hydroxy 3 oxopropionate reductase  NAD, EC 1.1.1, 1.1.1.60
   (R)-Glycerate + NAD+ <=> H+ + NADH + 2 Hydroxy 3 oxopropanoate  (cytosol)
   Genes: WP_011493119.1

8. Glucarate dehydratase, EC 4.2.1.40
   D-Glucarate => H2O + 5 Dehydro 4 deoxy D glucarate  (cytosol)
   Genes: WP_011492696.1

9. Glyoxalate carboligase, EC 4.1.1.47
   2 Glyoxylate + H+ => CO2 + 2 Hydroxy 3 oxopropanoate  (cytosol)
   Genes: WP_040123821.1

10. Methyl cis aconitase
   2-Methylcitrate <=> Methylisocitrate  (cytosol)
   Genes: WP_011492936.1

11. Tartrate decarboxylase, EC 4.1.1.73
   H+ + L-tartrate => CO2 + (R)-Glycerate  (cytosol)
   Genes: WP_011491680.1

Genes: WP_011487160.1, WP_038457451.1, WP_011491512.1, WP_011492696.1, WP_040123821.1, WP_011493119.1, WP_011492936.1, WP_011491680.1

Subsystem: Carbohydrates and related molecules